ABC transporters - Chlamydotis macqueenii (Macqueen's bustard)
KEGG pathway cmac02010
Organism: Chlamydotis macqueenii (Macqueen's bustard) (Eukaryotes > Animals > Birds > other Neoaves)
Derived from the reference map by orthology, which does not show that the pathway is active here.
Class: Environmental Information Processing > Membrane transport

Genes
ABCA1 (104482154): ATP-binding cassette sub-family A member 1 [K05641]
ABCA2 (104479188): LOW QUALITY PROTEIN: ATP-binding cassette sub-family A member 2 [K05642]
ABCA3 (104486024): ATP-binding cassette sub-family A member 3 [K05643]
ABCA12 (104480928): ATP-binding cassette sub-family A member 12 [K05646]
ABCA5 (104484500): ATP-binding cassette sub-family A member 5 [K05648]
104481104: ATP-binding cassette sub-family A member 9-like [K05651]
104481105: ATP-binding cassette sub-family A member 10-like [K05651]
ABCB9 (104478393): ATP-binding cassette sub-family B member 9 [K05656]
ABCB10 (104474107): ATP-binding cassette sub-family B member 10, mitochondrial [K05657]
ABCB1 (104476411): multidrug resistance protein 1-like [K05658; EC 7.6.2.2]
ABCB5 (104486851): multidrug resistance protein 1-like [K05660]
ABCB7 (104486621): ATP-binding cassette sub-family B member 7, mitochondrial [K05662]
ABCB11 (104487645): bile salt export pump [K05664]
ABCC1 (104486811): multidrug resistance-associated protein 1 [K05665; EC 7.6.2.3]
ABCC2 (104486490): canalicular multispecific organic anion transporter 1 [K05666]
ABCC3 (104473504): canalicular multispecific organic anion transporter 2-like [K05667]
ABCC5 (104478663): multidrug resistance-associated protein 5 [K05668]
ABCC6 (104486810): LOW QUALITY PROTEIN: multidrug resistance-associated protein 6 [K05669]
ABCC10 (104484787): multidrug resistance-associated protein 7 [K05674]
104476468: multidrug resistance-associated protein 1-like [K05670]
CFTR (104473521): LOW QUALITY PROTEIN: cystic fibrosis transmembrane conductance regulator [K05031; EC 5.6.1.6]
ABCC9 (104477373): ATP-binding cassette sub-family C member 9 [K05033]
ABCD2 (104473188): ATP-binding cassette sub-family D member 2 [K05676; EC 7.6.2.4]
ABCD3 (104473825): ATP-binding cassette sub-family D member 3 [K05677; EC 7.6.2.4]
ABCD4 (104480184): ATP-binding cassette sub-family D member 4 [K05678; EC 7.6.2.8]
ABCG1 (104485077): ATP-binding cassette sub-family G member 1 [K05679]
ABCG4 (104484804): ATP-binding cassette sub-family G member 4 [K05680]
104474667: ATP-binding cassette sub-family G member 2-like [K05681]
ABCG2 (104486027): ATP-binding cassette sub-family G member 2 isoform X1 [K05681]
104481222: ATP-binding cassette sub-family G member 2-like [K05681]
ABCG5 (104475764): ATP-binding cassette sub-family G member 5 [K05683]
ABCG8 (104475766): LOW QUALITY PROTEIN: ATP-binding cassette sub-family G member 8 [K05684]
